Tricarboxylic acid cycle in Compostimonas suwonensis

Class: Carbohydrate metabolism. Proteins placed by automatic annotation (unreviewed entries).

Sub-pathway: succinyl-CoA from 2-oxoglutarate (dehydrogenase route)
Step 1 of 1: dihydrolipoyllysine-residue succinyltransferase (EC 2.3.1.61); oxoglutarate dehydrogenase (succinyl-transferring) (EC 1.2.4.2). Genes: CLV54_2606 (A0A2M9BUN0)
  N(6)-[(R)-dihydrolipoyl]-L-lysyl-[protein] + succinyl-CoA = N(6)-[(R)-S(8)-succinyldihydrolipoyl]-L-lysyl-[protein] + CoA [RHEA:15213]
  N(6)-[(R)-lipoyl]-L-lysyl-[protein] + 2-oxoglutarate + H(+) = N(6)-[(R)-S(8)-succinyldihydrolipoyl]-L-lysyl-[protein] + CO2 [RHEA:12188]

Sub-pathway: succinate from succinyl-CoA (ligase route)
Step 1 of 1: succinate--CoA ligase (ADP-forming) (EC 6.2.1.5); succinate--CoA ligase (GDP-forming) (EC 6.2.1.4). Genes: sucD (CLV54_1666, A0A2M9BV98), sucC (CLV54_1665, A0A2M9BV99)
  succinate + ATP + CoA = succinyl-CoA + ADP + phosphate [RHEA:17661]
  GTP + succinate + CoA = succinyl-CoA + GDP + phosphate [RHEA:22120]

Sub-pathway: fumarate from succinate (eukaryal route)
Step 1 of 1: succinate dehydrogenase (EC 1.3.5.1). Genes: CLV54_2740 (A0A2M9BV32)
  a quinone + succinate = fumarate + a quinol [RHEA:40523]

Sub-pathway: (S)-malate from fumarate
Step 1 of 1: fumarate hydratase (EC 4.2.1.2). Genes: fumC (CLV54_2016, A0A2M9BWC0)
  (S)-malate = fumarate + H2O [RHEA:12460]

Sub-pathway: oxaloacetate from (S)-malate (quinone route)
Step 1 of 1: malate dehydrogenase (quinone) (EC 1.1.5.4). Genes: mqo (CLV54_2962, A0A2M9BCD0)
  (S)-malate + a quinone = a quinol + oxaloacetate [RHEA:46012]

Sub-pathway: isocitrate from oxaloacetate
Step 1 of 2: citrate synthase (unknown stereospecificity) (EC 2.3.3.16); citrate (Si)-synthase (EC 2.3.3.1). Genes: CLV54_2057 (A0A2M9BWE2), CLV54_0237 (A0A2M9C3V7)
  oxaloacetate + acetyl-CoA + H2O = citrate + CoA + H(+) [RHEA:16845]
Step 2 of 2: aconitate hydratase (EC 4.2.1.3). Genes: CLV54_3231 (A0A2M9BBK2)
  citrate = D-threo-isocitrate [RHEA:10336]
